Formaldehyde assimilation via RuMP pathway in Methylotuvimicrobium alcaliphilum 20Z

Class: One-carbon metabolism. Proteins placed by automatic annotation (unreviewed entries).

Sub-pathway: D-fructose 6-phosphate from D-ribulose 5-phosphate and formaldehyde
Step 1 of 2: 3-hexulose-6-phosphate synthase (EC 4.1.2.43). Genes: hps1 (MEALZ_3953, G4T0K5), hpsi2 (MEALZ_1912, G4T2U5)
  D-ribulose 5-phosphate + formaldehyde = D-arabino-hex-3-ulose 6-phosphate [RHEA:25201]
